# Histidine metabolism - Pseudactinotalea sp. HY158
KEGG pathway psei00340
Organism: Pseudactinotalea sp. HY158 (Prokaryotes > Bacteria > Actinomycetota > Pseudactinotalea)
Genes are placed on KEGG's reference pathway by orthology. The organism may not use every step.
Class: Metabolism > Amino acid metabolism

Histidine biosynthesis, PRPP => histidine (module M00026, complete in this genome):
1. 5-Phospho-alpha-D-ribose 1-diphosphate <=> 1-(5-Phospho-D-ribosyl)-ATP. 1-(5-Phospho-D-ribosyl)-ATP + Diphosphate <=> ATP + 5-Phospho-alpha-D-ribose 1-diphosphate (R01071, EC 2.4.2.17). Catalysed by ATP phosphoribosyltransferase: GCE65_07570.
2. 1-(5-Phospho-D-ribosyl)-ATP => Phosphoribosyl-AMP. 1-(5-Phospho-D-ribosyl)-ATP + H2O <=> Phosphoribosyl-AMP + Diphosphate (R04035, EC 3.6.1.31). Catalysed by phosphoribosyl-ATP pyrophosphohydrolase: GCE65_07565.
3. Phosphoribosyl-AMP => 5-(5-Phospho-D-ribosylaminoformimino)-1-(5-phosphoribosyl)-imidazole-4-carboxamide. Phosphoribosyl-AMP + H2O <=> 5-(5-Phospho-D-ribosylaminoformimino)-1-(5-phosphoribosyl)-imidazole-4-carboxamide (R04037, EC 3.5.4.19). Catalysed by phosphoribosyl-AMP cyclohydrolase: hisI (GCE65_06385).
4. 5-(5-Phospho-D-ribosylaminoformimino)-1-(5-phosphoribosyl)-imidazole-4-carboxamide <=> N-(5'-Phospho-D-1'-ribulosylformimino)-5-amino-1-(5''-phospho-D-ribosyl)-4-imidazolecarboxamide (R04640, EC 5.3.1.16). Catalysed by phosphoribosyl isomerase A: priA (GCE65_10005).
5. N-(5'-Phospho-D-1'-ribulosylformimino)-5-amino-1-(5''-phospho-D-ribosyl)-4-imidazolecarboxamide => D-erythro-1-(Imidazol-4-yl)glycerol 3-phosphate. N-(5'-Phospho-D-1'-ribulosylformimino)-5-amino-1-(5''-phospho-D-ribosyl)-4-imidazolecarboxamide + L-Glutamine <=> D-erythro-1-(Imidazol-4-yl)glycerol 3-phosphate + 1-(5'-Phosphoribosyl)-5-amino-4-imidazolecarboxamide + L-Glutamate (R04558, EC 4.3.2.10). Catalysed by imidazole glycerol-phosphate synthase subunit HisF: hisF (GCE65_06350); imidazole glycerol-phosphate synthase subunit HisH: hisH (GCE65_10010).
6. D-erythro-1-(Imidazol-4-yl)glycerol 3-phosphate => 3-(Imidazol-4-yl)-2-oxopropyl phosphate. D-erythro-1-(Imidazol-4-yl)glycerol 3-phosphate <=> 3-(Imidazol-4-yl)-2-oxopropyl phosphate + H2O (R03457, EC 4.2.1.19). Catalysed by imidazoleglycerol-phosphate dehydratase: hisB (GCE65_10020).
7. 3-(Imidazol-4-yl)-2-oxopropyl phosphate <=> L-Histidinol phosphate. L-Histidinol phosphate + 2-Oxoglutarate <=> 3-(Imidazol-4-yl)-2-oxopropyl phosphate + L-Glutamate (R03243, EC 2.6.1.9). Catalysed by histidinol-phosphate aminotransferase: GCE65_10025, GCE65_15570.
8. L-Histidinol phosphate => L-Histidinol. L-Histidinol phosphate + H2O <=> L-Histidinol + Orthophosphate (R03013, EC 3.1.3.15). Catalysed by histidinol-phosphatase: hisN (GCE65_04650).
9. L-Histidinol => L-Histidinal. L-Histidinol + NAD+ <=> L-Histidinal + NADH + H+ (R03012, EC 1.1.1.23). Catalysed by histidinol dehydrogenase: hisD (GCE65_10065).
10. L-Histidinal => L-Histidine. L-Histidinal + H2O + NAD+ <=> L-Histidine + NADH + H+ (R01163, EC 1.1.1.23). Catalysed by histidinol dehydrogenase: hisD.

Further reactions:
Imidazole-4-acetaldehyde => Imidazole-4-acetate. Imidazole-4-acetaldehyde + NAD+ + H2O <=> Imidazole-4-acetate + NADH + H+ (R04065, EC 1.2.1.3). Catalysed by aldehyde dehydrogenase (NAD+): GCE65_12965, GCE65_15285.

Modules complete in this genome:
Histidine biosynthesis, PRPP => histidine (M00026)
